Organism: Candidatus Kuenenia stuttgartensis. Proteins placed by automatic annotation (unreviewed entries).

Sub-pathway: UDP from UMP (UMPK route)
Step 1 of 1: UMP kinase (EC 2.7.4.22). Genes: pyrH (KSMBR1_0674, A0A2C9CBU7)
  UMP + ATP = UDP + ADP [RHEA:24400]

Sub-pathway: CTP from UDP
Step 2 of 2: CTP synthase (glutamine hydrolyzing) (EC 6.3.4.2). Genes: pyrG (KSMBR1_1636, A0A2C9CER3)
  UTP + L-glutamine + ATP + H2O = CTP + L-glutamate + ADP + phosphate + 2 H(+) [RHEA:26426]
  L-glutamine + H2O = L-glutamate + NH4(+) [RHEA:15889]
  UTP + NH4(+) + ATP = CTP + ADP + phosphate + 2 H(+) [RHEA:16597]

Pathway: CTP biosynthesis via de novo pathway (pyrimidine metabolism) in Candidatus Kuenenia stuttgartensis.
